# Citrate cycle (TCA cycle) - Qipengyuania aurantiaca
KEGG pathway qar00020
Organism: Qipengyuania aurantiaca (Prokaryotes > Bacteria > Alphaproteobacteria > Qipengyuania)
Genes are placed on KEGG's reference pathway by orthology. The organism may not use every step.
Only part of this genome's gene assignments is listed here.
Class: Metabolism > Carbohydrate metabolism

## Citrate cycle (TCA cycle, Krebs cycle) (module M00009, complete in this genome)
1. Acetyl-CoA + Oxaloacetate <=> Citrate. Citrate + CoA <=> Acetyl-CoA + H2O + Oxaloacetate (R00351, EC 2.3.3.1). Catalysed by citrate synthase: K3148_12630.
2. Citrate <=> Isocitrate. Citrate <=> cis-Aconitate + H2O (R01325, EC 4.2.1.3). Catalysed by aconitate hydratase A / 2-methylisocitrate dehydratase: acnA (K3148_03620). Then: Isocitrate <=> cis-Aconitate + H2O (R01900, EC 4.2.1.3). Catalysed by aconitate hydratase A / 2-methylisocitrate dehydratase: acnA. Alternatively: Citrate <=> Isocitrate (R01324, EC 4.2.1.3). Catalysed by aconitate hydratase A / 2-methylisocitrate dehydratase: acnA.
3. Isocitrate => 2-Oxoglutarate. Isocitrate + NADP+ <=> Oxalosuccinate + NADPH + H+ (R01899, EC 1.1.1.42). Catalysed by isocitrate dehydrogenase: K3148_11640. Then: Oxalosuccinate <=> 2-Oxoglutarate + CO2 (R00268, EC 1.1.1.42). Catalysed by isocitrate dehydrogenase: K3148_11640. Alternatively: Isocitrate + NADP+ <=> 2-Oxoglutarate + CO2 + NADPH + H+ (R00267, EC 1.1.1.42). Catalysed by isocitrate dehydrogenase: K3148_11640.
4. 2-Oxoglutarate + Enzyme N6-(lipoyl)lysine => [Dihydrolipoyllysine-residue succinyltransferase] S-succinyldihydrolipoyllysine. 2-Oxoglutarate + Thiamin diphosphate <=> 3-Carboxy-1-hydroxypropyl-ThPP + CO2 (R00621, EC 1.2.4.2). Catalysed by 2-oxoglutarate dehydrogenase E1 component: K3148_11375. Then: 3-Carboxy-1-hydroxypropyl-ThPP + Enzyme N6-(lipoyl)lysine <=> [Dihydrolipoyllysine-residue succinyltransferase] S-succinyldihydrolipoyllysine + Thiamin diphosphate (R03316, EC 1.2.4.2). Catalysed by 2-oxoglutarate dehydrogenase E1 component: K3148_11375. Alternatively: 2-Oxoglutarate + Enzyme N6-(lipoyl)lysine <=> [Dihydrolipoyllysine-residue succinyltransferase] S-succinyldihydrolipoyllysine + CO2 (R01700, EC 1.2.4.2). Catalysed by 2-oxoglutarate dehydrogenase E1 component: K3148_11375.
5. [Dihydrolipoyllysine-residue succinyltransferase] S-succinyldihydrolipoyllysine <=> Succinyl-CoA + Enzyme N6-(dihydrolipoyl)lysine. Succinyl-CoA + Enzyme N6-(dihydrolipoyl)lysine <=> CoA + [Dihydrolipoyllysine-residue succinyltransferase] S-succinyldihydrolipoyllysine (R02570, EC 2.3.1.61). Catalysed by 2-oxoglutarate dehydrogenase E2 component (dihydrolipoamide succinyltransferase): odhB (K3148_11370).
6. Enzyme N6-(dihydrolipoyl)lysine <=> Enzyme N6-(lipoyl)lysine. Enzyme N6-(dihydrolipoyl)lysine + NAD+ <=> Enzyme N6-(lipoyl)lysine + NADH + H+ (R07618, EC 1.8.1.4). Catalysed by dihydrolipoyl dehydrogenase: lpdA (K3148_11355), lpdA (K3148_12315).
Alternative to steps 4-5: 2-Oxoglutarate <=> Succinyl-CoA. 2 Reduced ferredoxin + Succinyl-CoA + CO2 + 2 H+ <=> 2 Oxidized ferredoxin + 2-Oxoglutarate + CoA (R01197, EC 1.2.7.11, 1.2.7.3). Catalysed by 2-oxoglutarate/2-oxoacid ferredoxin oxidoreductase subunit alpha: K3148_13070; 2-oxoglutarate/2-oxoacid ferredoxin oxidoreductase subunit beta: K3148_13065.
7. Succinyl-CoA <=> Succinate. ATP + Succinate + CoA <=> ADP + Orthophosphate + Succinyl-CoA (R00405, EC 6.2.1.5). Catalysed by succinyl-CoA synthetase alpha subunit: sucD (K3148_11380); succinyl-CoA synthetase beta subunit: sucC (K3148_04975).
8. Succinate <=> Fumarate. Quinone + Succinate <=> Hydroquinone + Fumarate (R02164, EC 1.3.5.1). Catalysed by succinate dehydrogenase flavoprotein subunit: sdhA (K3148_13150); succinate dehydrogenase iron-sulfur subunit: K3148_12870; succinate dehydrogenase cytochrome b subunit: sdhC (K3148_13160); succinate dehydrogenase membrane anchor subunit: sdhD (K3148_13155).
9. Fumarate <=> (S)-Malate. (S)-Malate <=> Fumarate + H2O (R01082, EC 4.2.1.2). Catalysed by fumarate hydratase, class I: K3148_05445.
10. (S)-Malate <=> Oxaloacetate. (S)-Malate + NAD+ <=> Oxaloacetate + NADH + H+ (R00342, EC 1.1.1.37). Catalysed by malate dehydrogenase: mdh (K3148_11385).

## Pyruvate oxidation, pyruvate => acetyl-CoA (module M00307, complete in this genome)
1. Pyruvate + Thiamin diphosphate => 2-(alpha-Hydroxyethyl)thiamine diphosphate. Pyruvate + Thiamin diphosphate <=> 2-(alpha-Hydroxyethyl)thiamine diphosphate + CO2 (R00014, EC 1.2.4.1). Catalysed by pyruvate dehydrogenase E1 component subunit alpha: pdhA (K3148_12495); pyruvate dehydrogenase E1 component subunit beta: K3148_12490.
2. 2-(alpha-Hydroxyethyl)thiamine diphosphate + Enzyme N6-(lipoyl)lysine <=> [Dihydrolipoyllysine-residue acetyltransferase] S-acetyldihydrolipoyllysine + Thiamin diphosphate (R03270, EC 1.2.4.1). Catalysed by pyruvate dehydrogenase E1 component subunit alpha: pdhA; pyruvate dehydrogenase E1 component subunit beta: K3148_12490.
3. [Dihydrolipoyllysine-residue acetyltransferase] S-acetyldihydrolipoyllysine <=> Acetyl-CoA + Enzyme N6-(dihydrolipoyl)lysine. Acetyl-CoA + Enzyme N6-(dihydrolipoyl)lysine <=> CoA + [Dihydrolipoyllysine-residue acetyltransferase] S-acetyldihydrolipoyllysine (R02569, EC 2.3.1.12). Catalysed by pyruvate dehydrogenase E2 component (dihydrolipoyllysine-residue acetyltransferase): K3148_12300.
Alternative to steps 1-3: Pyruvate => Acetyl-CoA. Pyruvate + CoA + NAD+ <=> Acetyl-CoA + CO2 + NADH + H+ (R00209, EC 1.2.1.104). Catalysed by pyruvate dehydrogenase E1 component subunit alpha: pdhA; pyruvate dehydrogenase E1 component subunit beta: K3148_12490; dihydrolipoyl dehydrogenase: lpdA; pyruvate dehydrogenase E2 component (dihydrolipoyllysine-residue acetyltransferase): K3148_12300. Alternatively: 2 Reduced ferredoxin + Acetyl-CoA + CO2 + 2 H+ <=> 2 Oxidized ferredoxin + Pyruvate + CoA (R01196, EC 1.2.7.11). Catalysed by 2-oxoglutarate/2-oxoacid ferredoxin oxidoreductase subunit alpha: K3148_13070; 2-oxoglutarate/2-oxoacid ferredoxin oxidoreductase subunit beta: K3148_13065.
4. Enzyme N6-(dihydrolipoyl)lysine <=> Enzyme N6-(lipoyl)lysine. Reaction R07618 (lpdA), as in step 6 of module M00009.

## Further reactions
Oxaloacetate => Phosphoenolpyruvate. ATP + Oxaloacetate <=> ADP + Phosphoenolpyruvate + CO2 (R00341, EC 4.1.1.49). Catalysed by phosphoenolpyruvate carboxykinase (ATP): K3148_09275.

## Modules complete in this genome
Citrate cycle, first carbon oxidation, oxaloacetate => 2-oxoglutarate (M00010)
Citrate cycle, second carbon oxidation, 2-oxoglutarate => oxaloacetate (M00011)
Gluconeogenesis, oxaloacetate => fructose-6P (M00003)
Citrate cycle (TCA cycle, Krebs cycle) (M00009)
Pyruvate oxidation, pyruvate => acetyl-CoA (M00307)
